MapMan bin: Protein homeostasis > autophagy > nucleation complexes > complex-I component ATG14
Species: Physcomitrium patens
Database: MapMan bin assignment (PLAZA 5.0)
Identifier: 19.3.2.5
Parent bin: Protein homeostasis > autophagy > nucleation complexes

Genes assigned to this bin (1):
- LOC112282989 (uncharacterized LOC112282989)
